Pathway: Neuroactive ligand signaling - Anthonomus grandis grandis (boll weevil)
KEGG pathway agrg04082
Organism: Anthonomus grandis grandis (boll weevil) (Eukaryotes > Animals > Insects > Coleoptera)
Projected from a reference pathway through KEGG orthologs, so not all of it need apply to this organism.
Only part of this genome's gene assignments is listed here.
Class: Environmental Information Processing > Signaling molecules and interaction

Interactions and regulation (reference wiring, genes placed by orthology):
  126734024 [GNAQ]/126737112 [GNAQ] activates norpA/Plc21C.
  norpA/Plc21C is linked to Pkc53E via Diacylglycerol.
  L-Glutamate is linked to 126736682 [GRM5], mGluR, Nmdar1/Nmdar2 and 126739452 [GRIA3] (relation type not given).
  126736682 [GRM5] activates 126734024 [GNAQ]/126737112 [GNAQ] and Galphas.
  Galphas activates rut group (rut, Adcy2, Ac3, 126735301 [ADCY2], 126745931 [ADCY5], 126744753 [ADCY9], 126749384 [ADCY9]).
  rut group is linked to Pka-C1 group (Pka-C1, 126734537 [PKA], 126741533 [PKA], 126747848 [PKA]) via 3',5'-Cyclic AMP.
  mGluR activates Gbeta5 group (Gbeta5, Galphai, Galphao, Gbeta13F, Ggamma30A).
  Gbeta5 group inhibits rut group.
  Calcium cation/Sodium cation is linked to Nmdar1/Nmdar2 (relation type not given).
  Sodium cation is linked to 126739452 [GRIA3] (relation type not given).
  L-Adrenaline/L-Noradrenaline is linked to 126733942 [SLC6A2] (relation type not given).
  L-Glutamate is linked to VGlut (relation type not given).
  4-Aminobutanoate is linked to GABA-B-R1/GABA-B-R2 (relation type not given).
  GABA-B-R1/GABA-B-R2 activates Gbeta5 group.
  Glycine is linked to 126743051 [SLC6A5_9] (relation type not given).
  4-Aminobutanoate is linked to VGAT (relation type not given).
  Acetylcholine is linked to mAChR-A and nAChRa5 (relation type not given).
  mAChR-A activates 126734024 [GNAQ]/126737112 [GNAQ].
  Glycine is linked to VGAT (relation type not given).
  126740527 [ACHE]/126740538 [ACHE] is linked to 126734648 [CHAT] via Choline.
  Sodium cation/Calcium cation is linked to nAChRa5 (relation type not given).
  Dopamine is linked to Dop1R1, Dop2R and DAT (relation type not given).
  Dop1R1 activates 126734024 [GNAQ]/126737112 [GNAQ].
  Dop2R activates Gbeta5 group.
  Gbeta5 group inhibits 126745931 [ADCY5].
  Galphas activates 126745931 [ADCY5].
  126745931 [ADCY5] is linked to Pka-C1 group via 3',5'-Cyclic AMP.
  Serotonin is linked to 5-HT2A/5-HT2B, 5-HT7 and 126747274 [SLC6A4] (relation type not given).
  5-HT7 activates Galphas.
  5-HT2A/5-HT2B activates 126734024 [GNAQ]/126737112 [GNAQ].

Genes:
  126734648: choline O-acetyltransferase [K00623; EC 2.3.1.6]
  126740527: acetylcholinesterase-like [K01049; EC 3.1.1.7]
  126740538: acetylcholinesterase-like [K01049; EC 3.1.1.7]
  Pkc53E (126739010): protein kinase C, brain isozyme [K02677; EC 2.7.11.13]
  mAChR-A (126742590): muscarinic acetylcholine receptor M3 [K04131]
  Dop1R1 (126746325): dopamine receptor D1 [K04144]
  Dop2R (126737947): dopamine receptor D2 [K04145]
  5-HT2A (126743936): 5-hydroxytryptamine receptor 2A isoform X1 [K04157]
  5-HT2B (126743945): 5-hydroxytryptamine receptor 2A [K04157]
  5-HT7 (126742177): 5-hydroxytryptamine receptor 7 [K04163]
  126734537: cAMP-dependent protein kinase catalytic subunit beta-like [K04345; EC 2.7.11.11]
  126741533: cAMP-dependent protein kinase catalytic subunit alpha-like isoform X1 [K04345; EC 2.7.11.11]
  126747848: cAMP-dependent protein kinase catalytic subunit alpha-like [K04345; EC 2.7.11.11]
  Pka-C1 (126748005): cAMP-dependent protein kinase catalytic subunit 1 [K04345; EC 2.7.11.11]
  Galphao (126734759): guanine nucleotide-binding protein G(o) subunit alpha [K04534]
  Gbeta13F (126738235): guanine nucleotide-binding protein G(I)/G(S)/G(T) subunit beta-1 [K04536]
  Gbeta5 (126736926): guanine nucleotide-binding protein subunit beta-5 [K04539]
  Ggamma30A (126746800): guanine nucleotide-binding protein G(I)/G(S)/G(O) subunit gamma-13 [K04547]
  126736682: metabotropic glutamate receptor 5 [K04604]
  mGluR (126748316): metabotropic glutamate receptor 3 [K04606]
  GABA-B-R1 (126744564): gamma-aminobutyric acid type B receptor subunit 1 [K04615]
  GABA-B-R2 (126746322): gamma-aminobutyric acid type B receptor subunit 2 isoform X1 [K04615]
  Galphai (126748668): guanine nucleotide-binding protein G(i) subunit alpha [K04630]
  Galphas (126747241): guanine nucleotide-binding protein G(s) subunit alpha [K04632]
  126734024: guanine nucleotide-binding protein G(q) subunit alpha [K04634]
  126737112: G protein alpha q subunit-like [K04634]
  nAChRa5 (126738551): nicotinic acetylcholine receptor alpha-7 [K04809]
  126733942: solute carrier family 6 (neurotransmitter transporter, noradrenalin) member 2 [K05035]
  DAT (126746547): solute carrier family 6 (neurotransmitter transporter, dopamine) member 3 [K05036]
  126747274: solute carrier family 6 (neurotransmitter transporter, serotonin) member 4 [K05037]
  126743051: sodium-dependent nutrient amino acid transporter 1-like [K05038]
  126739452: glutamate receptor 3 [K05199]
  Nmdar1 (126746613): glutamate receptor ionotropic, NMDA 1 [K05208]
  Nmdar2 (126738457): glutamate receptor ionotropic, NMDA 2B [K05210]
  norpA (126737059): 1-phosphatidylinositol 4,5-bisphosphate phosphodiesterase isoform X1 [K05858; EC 3.1.4.11]
  Plc21C (126748057): 1-phosphatidylinositol 4,5-bisphosphate phosphodiesterase classes I and II isoform X1 [K05858; EC 3.1.4.11]
  rut (126749160): Ca(2+)/calmodulin-responsive adenylate cyclase isoform X1 [K08041; EC 4.6.1.1]
  126735301: adenylyl cyclase X E-like isoform X1 [K08042; EC 4.6.1.1]
  Adcy2 (126739261): adenylate cyclase type 2 isoform X1 [K08042; EC 4.6.1.1]
  Ac3 (126739042): adenylate cyclase type 3 [K08043; EC 4.6.1.1]
  126745931: adenylate cyclase type 6 isoform X1 [K08045; EC 4.6.1.1]
  126744753: adenylate cyclase type 9-like isoform X1 [K08049; EC 4.6.1.1]
  126749384: LOW QUALITY PROTEIN: adenylate cyclase type 9-like [K08049; EC 4.6.1.1]
  VGlut (126738610): MFS transporter, ACS family, solute carrier family 17 (sodium-dependent inorganic phosphate cotransporter), member 6/7/8 [K12302]
  126734396: solute carrier family 5 (high affinity choline transporter), member 7 [K14387]
  VGAT (126733611): solute carrier family 32 (vesicular inhibitory amino acid transporter) [K15015]
